EMBL GEMs Rubidibacter lacunae KORDI 51 2: Transport
Organism: Rubidibacter lacunae KORDI 51 2
35 reactions and 24 genes.
The model file names no subsystems; reactions are grouped by the subsystem or pathway that their identifiers have in BiGG, VMH, KEGG or MetaCyc, so a group may be only a fragment of its pathway.

1. 5 Methylthio D ribose transport inout via proton symport (5MTRt2)
   5-Methylthio-D-ribose [extracellular space] + H+ [extracellular space] ⇌ 5-Methylthio-D-ribose [cytosol] + H+ [cytosol]

2. L asparagine reversible transport via proton symport (ASNt2r)
   L-Asparagine [extracellular space] + H+ [extracellular space] ⇌ L-Asparagine [cytosol] + H+ [cytosol]

3. Calcium efflux  via ABC system (CA2abc1), EC 3.6.3, 3.6.3.8
   ATP [cytosol] + Calcium [cytosol] + H2O [cytosol] → ADP [cytosol] + H+ [cytosol] + Phosphate [cytosol] + Calcium [extracellular space]
   Genes: WP_022609058.1

4. Choline sulfate transport in via ABC system (CHOLSabc_1)
   ATP [cytosol] + H2O [cytosol] + Choline sulfate [extracellular space] → ADP [cytosol] + H+ [cytosol] + Phosphate [cytosol] + Choline sulfate [cytosol]

5. Citrate transport in via Mg complex (CITt10)
   Citrate [extracellular space] + H+ [extracellular space] + Magnesium [extracellular space] → Citrate [cytosol] + H+ [cytosol] + Magnesium [cytosol]

6. L cystine transport via ABC system (CYSTabc)
   ATP [cytosol] + H2O [cytosol] + L-Cystathionine [extracellular space] → ADP [cytosol] + L-Cystathionine [cytosol] + H+ [cytosol] + Phosphate [cytosol]

7. D-alanine transport via proton symport (DALAt2r)
   D-Alanine [extracellular space] + H+ [extracellular space] ⇌ D-Alanine [cytosol] + H+ [cytosol]
   Genes: WP_022606996.1

8. Dihydroxyacetone transport via facilitated diffusion (DHAt)
   Dihydroxyacetone [extracellular space] ⇌ Dihydroxyacetone [cytosol]

9. D-serine transport via proton symport (DSERt2)
   H+ [extracellular space] + D-Serine [extracellular space] ⇌ H+ [cytosol] + D-Serine [cytosol]
   Genes: WP_022606996.1

10. Iron (II) transport via ABC system (FE2abc)
   ATP [cytosol] + H2O [cytosol] + Fe2+ [extracellular space] → ADP [cytosol] + Fe2+ [cytosol] + H+ [cytosol] + Phosphate [cytosol]
   Genes: WP_022607116.1 or WP_022608317.1

11. Iron  III  dicitrate transport via ABC system (FEDCabc)
   ATP [cytosol] + H2O [cytosol] + 2 Citrate [extracellular space] + Fe3+ [extracellular space] → ADP [cytosol] + 2 Citrate [cytosol] + Fe3+ [cytosol] + H+ [cytosol] + Phosphate [cytosol]
   Genes: WP_022607777.1 and WP_022607778.1 and WP_040655994.1

12. Galactitol transport via PEP:Pyr PTS (GALTpts)
   Phosphoenolpyruvate [cytosol] + Galactitol [extracellular space] → Galactitol 1-phosphate [cytosol] + Pyruvate [cytosol]

13. D-glucose transport via ABC system (GLCabc), EC 3.6.3.17
   ATP [cytosol] + H2O [cytosol] + D-Glucose [extracellular space] → ADP [cytosol] + D-Glucose [cytosol] + H+ [cytosol] + Phosphate [cytosol]
   Genes: WP_022608766.1 and WP_022608767.1 and WP_022608768.1

14. D-glucuronate transport via proton symport, reversible (GLCURt2r)
   D-Glucuronate [extracellular space] + H+ [extracellular space] ⇌ D-Glucuronate [cytosol] + H+ [cytosol]

15. Glycine transport via ABC system (GLYabcpp)
   ATP [cytosol] + H2O [cytosol] + Glycine [periplasm] → ADP [cytosol] + Glycine [cytosol] + H+ [cytosol] + Phosphate [cytosol]
   Genes: WP_022604109.1 and WP_022607827.1 and WP_022607829.1 and WP_022608755.1 and WP_022608976.1

16. Glycine betaine transport via proton symport, reversible (GLYBt2r)
   Glycine betaine [extracellular space] + H+ [extracellular space] ⇌ Glycine betaine [cytosol] + H+ [cytosol]

17. Hexadecanoate transport via proton symport (HDCAt2pp)
   H+ [periplasm] + Hexadecanoate (n-C16:0) [periplasm] → H+ [cytosol] + Hexadecanoate (n-C16:0) [cytosol]
   Genes: WP_040655430.1

18. Maltose transport via ABC system (MALTabc), EC 3.6.3.19
   ATP [cytosol] + H2O [cytosol] + Maltose [extracellular space] → ADP [cytosol] + H+ [cytosol] + Maltose [cytosol] + Phosphate [cytosol]
   Genes: WP_022608766.1 and WP_022608767.1 and WP_022608768.1

19. MALTHPabc
   ATP [cytosol] + H2O [cytosol] + Maltoheptaose [extracellular space] → ADP [cytosol] + H+ [cytosol] + Maltoheptaose [cytosol] + Phosphate [cytosol]
   Genes: WP_022608766.1 and WP_022608767.1 and WP_022608768.1

20. MAN1P transport inout via proton symport (MAN1Pt6)
   H+ [extracellular space] + D-Mannose 1-phosphate [extracellular space] ⇌ H+ [cytosol] + D-Mannose 1-phosphate [cytosol]

21. Ammonia ireversible transport (periplasm) (NH4tpp_1)
   H+ [periplasm] + Ammonium [periplasm] → H+ [cytosol] + Ammonium [cytosol]
   Genes: WP_022609280.1

22. Nitrate transport in via nitrite antiport (NO3t7)
   Nitrite [cytosol] + Nitrate [extracellular space] → Nitrate [cytosol] + Nitrite [extracellular space]
   Genes: WP_022609022.1

23. Octadecanoate transport via proton symport (OCDCAt2pp)
   H+ [periplasm] + Octadecanoate (n-C18:0) [periplasm] → H+ [cytosol] + Octadecanoate (n-C18:0) [cytosol]

24. Octadecenoate transport via proton symport (OCDCEAt2pp)
   H+ [periplasm] + Octadecenoate (n-C18:1) [periplasm] → H+ [cytosol] + Octadecenoate (n-C18:1) [cytosol]

25. Pdima translocase (PDIMAT)
   Phthiocerol dimycocerosate A (Mtb) [cytosol] → Phthiocerol dimycocerosate A (Mtb) [extracellular space]

26. Phosphate transport via ABC system (PIabc), EC 3.6.3.27
   ATP [cytosol] + H2O [cytosol] + Phosphate [extracellular space] → ADP [cytosol] + H+ [cytosol] + 2 Phosphate [cytosol]
   Genes: WP_022607971.1

27. L-proline transport via ABC system (PROabc)
   ATP [cytosol] + H2O [cytosol] + L-Proline [extracellular space] → ADP [cytosol] + H+ [cytosol] + Phosphate [cytosol] + L-Proline [cytosol]
   Genes: WP_022603684.1 and WP_022609006.1 and WP_084202496.1

28. D-ribose transport via ABC system (RIBabc), EC 3.6.3.17
   ATP [cytosol] + H2O [cytosol] + D-Ribose [extracellular space] → ADP [cytosol] + H+ [cytosol] + Phosphate [cytosol] + D-Ribose [cytosol]
   Genes: WP_022608766.1 and WP_022608767.1 and WP_022608768.1

29. L-serine transport via ABC system (periplasm) (SERabcpp)
   ATP [cytosol] + H2O [cytosol] + L-Serine [periplasm] → ADP [cytosol] + H+ [cytosol] + Phosphate [cytosol] + L-Serine [cytosol]
   Genes: WP_022604109.1 and WP_022607827.1 and WP_022607829.1 and WP_022608755.1 and WP_022608976.1

30. Sulfate transport in via proton symport (SO4t2)
   H+ [extracellular space] + Sulfate [extracellular space] → H+ [cytosol] + Sulfate [cytosol]
   Genes: WP_084202400.1

31. Sulfur diffusion (St)
   Sulfur [extracellular space] ⇌ Sulfur [cytosol]
   Genes: none (spontaneous)

32. Trehalose  transport via ABC system (TREabc)
   ATP [cytosol] + H2O [cytosol] + Trehalose [extracellular space] → ADP [cytosol] + H+ [cytosol] + Phosphate [cytosol] + Trehalose [cytosol]
   Genes: WP_022608766.1 and WP_022608767.1 and WP_022608768.1

33. Tetradecanoate transport via proton symport (TTDCAt2pp)
   H+ [periplasm] + Tetradecanoate (n-C14:0) [periplasm] → H+ [cytosol] + Tetradecanoate (n-C14:0) [cytosol]

34. Zinc transport out via antiport (ZN2t4)
   Zinc [cytosol] + H+ [extracellular space] + Potassium [extracellular space] → H+ [cytosol] + Potassium [cytosol] + Zinc [extracellular space]
   Genes: WP_022607844.1

35. Zinc transport via ABC system (ZNabc), EC 3.6.3.5
   ATP [cytosol] + H2O [cytosol] + Zinc [extracellular space] → ADP [cytosol] + H+ [cytosol] + Phosphate [cytosol] + Zinc [cytosol]

Genes: WP_022609058.1, WP_022606996.1, WP_022607116.1, WP_022608317.1, WP_022607777.1, WP_022607778.1, WP_040655994.1, WP_022608766.1, WP_022608767.1, WP_022608768.1, WP_022604109.1, WP_022607827.1, WP_022607829.1, WP_022608755.1, WP_022608976.1, WP_040655430.1, WP_022609280.1, WP_022609022.1, WP_022607971.1, WP_022603684.1, WP_022609006.1, WP_084202496.1, WP_084202400.1, WP_022607844.1